Galactose metabolism - Cupriavidus metallidurans
KEGG pathway rme00052
Organism: Cupriavidus metallidurans (Prokaryotes > Bacteria > Betaproteobacteria > Cupriavidus)
Derived from the reference map by orthology, which does not show that the pathway is active here.
Class: Metabolism > Carbohydrate metabolism

Reactions:
- UDP-alpha-D-galactose <=> UDP-glucose. UDP-glucose <=> UDP-alpha-D-galactose (R00291, EC 5.1.3.2). Catalysed by UDP-glucose 4-epimerase: Rmet_3676.
- alpha-D-Glucose <=> alpha-D-Glucose 6-phosphate. ATP + alpha-D-Glucose <=> ADP + alpha-D-Glucose 6-phosphate (R01786, EC 2.7.1.2). Catalysed by glucokinase: glk (Rmet_5799).
- D-Glucose 1-phosphate <=> UDP-glucose. UTP + D-Glucose 1-phosphate <=> Diphosphate + UDP-glucose (R00289, EC 2.7.7.9). Catalysed by UTP--glucose-1-phosphate uridylyltransferase: galU (Rmet_2631).
- D-Glucose 1-phosphate <=> alpha-D-Glucose 6-phosphate (R00959, EC 5.4.2.2). Catalysed by phosphomannomutase / phosphoglucomutase: cpsG (Rmet_2716).
